One subsystem of EMBL GEMs Bordetella avium 197N, a genome-scale metabolic model of Bordetella avium 197N: 132 reactions and 19 genes.
The model file names no subsystems; reactions are grouped by the subsystem or pathway that their identifiers have in BiGG, VMH, KEGG or MetaCyc, so a group may be only a fragment of its pathway.

1. Acyl-(acyl carrier protein):phosphate acyltransferase (C12:0)
   Dodecanoyl-ACP (n-C12:0ACP) + H+ + Phosphate => Acyl carrier protein + Dodecanoly-phosphate (n-C12:0)  (cytosol)
   Genes: plsX or (acpP and plsX)

2. Acyl-phosphate:glycerol-3-phosphate acyltransferase (C12:0)
   Dodecanoly-phosphate (n-C12:0) + Glycerol 3-phosphate => 1-dodecanoyl-sn-glycerol 3-phosphate + H+ + Phosphate  (cytosol)
   Genes: plsY

3. 1-tetradecanoyl-sn-glycerol 3-phosphate O-acyltransferase (n-C12:0), EC 2.3.1.51
   1-dodecanoyl-sn-glycerol 3-phosphate + Dodecanoyl-ACP (n-C12:0ACP) => Acyl carrier protein + 1,2-didodecanoyl-sn-glycerol 3-phosphate  (cytosol)
   Genes: WP_012416402.1

4. CDP-diacylglycerol synthetase (n-C12:0), EC 2.7.7.41
   CTP + H+ + 1,2-didodecanoyl-sn-glycerol 3-phosphate => CDP-1,2-didodecanoylglycerol + Diphosphate  (cytosol)
   Genes: U0029_RS09370

5. Phosphatidylglycerol synthase (n-C12:0), EC 2.7.8.5
   CDP-1,2-didodecanoylglycerol + Glycerol 3-phosphate => CMP + H+ + Phosphatidylglycerophosphate (didodecanoyl, n-C12:0)  (cytosol)
   Genes: pgsA

6. Phosphatidylglycerol phosphate phosphatase (n-C14:0), EC 3.1.3.27
   H2O + Phosphatidylglycerophosphate (didodecanoyl, n-C12:0) => Phosphatidylglycerol (didodecanoyl, n-C12:0) + Phosphate  (cytosol)
   Genes: U0029_RS14610

7. Phosphatidylserine syntase (n-C12:0), EC 2.7.8.8
   CDP-1,2-didodecanoylglycerol + L-Serine => CMP + H+ + Phosphatidylserine (didodecanoyl, n-C12:0)  (cytosol)
   Genes: pssA

8. Phosphatidylserine decarboxylase (n-C12:0), EC 4.1.1.65
   H+ + Phosphatidylserine (didodecanoyl, n-C12:0) => CO2 + Phosphatidylethanolamine (didodecanoyl, n-C12:0)  (cytosol)
   Genes: WP_012417550.1

9. Phosphatidate phosphatase (n-C12:0)
   H2O + 1,2-didodecanoyl-sn-glycerol 3-phosphate => 1,2-Diacyl-sn-glycerol (didodecanoyl, n-C12:0) + Phosphate  (cytosol)

10. Diacylglycerol kinase (n-C12:0)
   1,2-Diacyl-sn-glycerol (didodecanoyl, n-C12:0) + ATP => ADP + H+ + 1,2-didodecanoyl-sn-glycerol 3-phosphate  (cytosol)
   Genes: U0029_RS14590

11. Acylphosphatase (C12:0)
   Dodecanoly-phosphate (n-C12:0) + H2O => Dodecanoate (n-C12:0) + 2 H+ + Phosphate  (cytosol)
   Genes: U0029_RS00055

12. 2-acyl-glycerophospho-ethanolamine acyltransferase (n-C12:0)
   2-Acyl-sn-glycero-3-phosphoethanolamine (n-C12:0) + ATP + Dodecanoate (n-C12:0) => AMP + Phosphatidylethanolamine (didodecanoyl, n-C12:0) + Diphosphate  (cytosol)

13. Acyl-(acyl carrier protein):phosphate acyltransferase (C14:0)
   H+ + Myristoyl-ACP (n-C14:0ACP) + Phosphate => Acyl carrier protein + Tetradecanoyl-phosphate (n-C14:0)  (cytosol)
   Genes: plsX or (acpP and plsX)

14. Acyl-phosphate:glycerol-3-phosphate acyltransferase (C14:0)
   Glycerol 3-phosphate + Tetradecanoyl-phosphate (n-C14:0) => 1-tetradecanoyl-sn-glycerol 3-phosphate + H+ + Phosphate  (cytosol)
   Genes: plsY

15. 1-tetradecanoyl-sn-glycerol 3-phosphate O-acyltransferase (n-C14:0), EC 2.3.1.51
   1-tetradecanoyl-sn-glycerol 3-phosphate + Myristoyl-ACP (n-C14:0ACP) => Acyl carrier protein + 1,2-ditetradecanoyl-sn-glycerol 3-phosphate  (cytosol)
   Genes: WP_012416402.1

16. CDP-diacylglycerol synthetase (n-C14:0), EC 2.7.7.41
   CTP + H+ + 1,2-ditetradecanoyl-sn-glycerol 3-phosphate => CDP-1,2-ditetradecanoylglycerol + Diphosphate  (cytosol)

17. Phosphatidylglycerol synthase (n-C14:0)
   CDP-1,2-ditetradecanoylglycerol + Glycerol 3-phosphate => CMP + H+ + Phosphatidylglycerophosphate (ditetradecanoyl, n-C14:0)  (cytosol)
   Genes: pgsA

18. Phosphatidylglycerol phosphate phosphatase (n-C14:0)
   H2O + Phosphatidylglycerophosphate (ditetradecanoyl, n-C14:0) => Phosphatidylglycerol (ditetradecanoyl, n-C14:0) + Phosphate  (cytosol)

19. Phosphatidate phosphatase (n-C14:0)
   H2O + 1,2-ditetradecanoyl-sn-glycerol 3-phosphate => 1,2-Diacyl-sn-glycerol (ditetradecanoyl, n-C14:0) + Phosphate  (cytosol)

20. Diacylglycerol kinase (n-C14:0)
   1,2-Diacyl-sn-glycerol (ditetradecanoyl, n-C14:0) + ATP => ADP + H+ + 1,2-ditetradecanoyl-sn-glycerol 3-phosphate  (cytosol)
   Genes: U0029_RS14590

21. Acylphosphatase (C14:0)
   H2O + Tetradecanoyl-phosphate (n-C14:0) => 2 H+ + Phosphate + Tetradecanoate (n-C14:0)  (cytosol)
   Genes: U0029_RS00055

22. 2-acyl-glycerophospho-ethanolamine acyltransferase (n-C14:0)
   2-Acyl-sn-glycero-3-phosphoethanolamine (n-C14:0) + ATP + Tetradecanoate (n-C14:0) => AMP + Phosphatidylethanolamine (ditetradecanoyl, n-C14:0) + Diphosphate  (cytosol)

23. Acyl-(acyl carrier protein):phosphate acyltransferase (C14:1)
   H+ + Phosphate + Cis-tetradec-7-enoyl-[acyl-carrier protein] (n-C14:1) => Acyl carrier protein + Tetradecanoyl-phosphate (n-C14:1)  (cytosol)
   Genes: plsX or (acpP and plsX)

24. Acyl-phosphate:glycerol-3-phosphate acyltransferase (C14:1)
   Glycerol 3-phosphate + Tetradecanoyl-phosphate (n-C14:1) => 1-tetradec-7-enoyl-sn-glycerol 3-phosphate + H+ + Phosphate  (cytosol)
   Genes: plsY

25. 1-tetradec-7-enoyl-sn-glycerol 3-phosphate O-acyltransferase (n-C14:1), EC 2.3.1.51
   1-tetradec-7-enoyl-sn-glycerol 3-phosphate + Cis-tetradec-7-enoyl-[acyl-carrier protein] (n-C14:1) => Acyl carrier protein + 1,2-ditetradec-7-enoyl-sn-glycerol 3-phosphate  (cytosol)

26. CDP-diacylglycerol synthetase (n-C14:1), EC 2.7.7.41
   CTP + H+ + 1,2-ditetradec-7-enoyl-sn-glycerol 3-phosphate => CDP-1,2-ditetradec-7-enoylglycerol + Diphosphate  (cytosol)

27. Phosphatidylglycerol synthase (n-C14:1)
   CDP-1,2-ditetradec-7-enoylglycerol + Glycerol 3-phosphate => CMP + H+ + Phosphatidylglycerophosphate (ditetradec-7-enoyl, n-C14:1)  (cytosol)
   Genes: pgsA

28. Phosphatidate phosphatase (n-C14:1)
   H2O + 1,2-ditetradec-7-enoyl-sn-glycerol 3-phosphate => 1,2-Diacyl-sn-glycerol (ditetradec-7-enoyl, n-C14:1) + Phosphate  (cytosol)

29. Diacylglycerol kinase (n-C14:1)
   1,2-Diacyl-sn-glycerol (ditetradec-7-enoyl, n-C14:1) + ATP => ADP + H+ + 1,2-ditetradec-7-enoyl-sn-glycerol 3-phosphate  (cytosol)
   Genes: U0029_RS14590

30. Acylphosphatase (C14:1)
   H2O + Tetradecanoyl-phosphate (n-C14:1) => 2 H+ + Phosphate + Tetradecenoate (n-C14:1)  (cytosol)
   Genes: U0029_RS00055

31. 2-acyl-glycerophospho-ethanolamine acyltransferase (n-C14:1)
   2-Acyl-sn-glycero-3-phosphoethanolamine (n-C14:1) + ATP + Tetradecenoate (n-C14:1) => AMP + Phosphatidylethanolamine (ditetradec-7-enoyl, n-C14:1) + Diphosphate  (cytosol)

32. 2-acyl-glycerophospho-glycerol acyltransferase (n-C14:1)
   2-Acyl-sn-glycero-3-phosphoglycerol (n-C14:1) + ATP + Tetradecenoate (n-C14:1) => AMP + Phosphatidylglycerol (ditetradec-7-enoyl, n-C14:1) + Diphosphate  (cytosol)

33. Acyl-(acyl carrier protein):phosphate acyltransferase (C16:0)
   H+ + Palmitoyl-ACP (n-C16:0ACP) + Phosphate => Acyl carrier protein + Hexadecanoyl-phosphate (n-C16:0)  (cytosol)
   Genes: plsX or (acpP and plsX)

34. Acyl-phosphate:glycerol-3-phosphate acyltransferase (C16:0)
   Glycerol 3-phosphate + Hexadecanoyl-phosphate (n-C16:0) => 1-hexadecanoyl-sn-glycerol 3-phosphate + H+ + Phosphate  (cytosol)
   Genes: plsY

35. 1-hexadecanoyl-sn-glycerol 3-phosphate O-acyltransferase (n-C16:0), EC 2.3.1.51
   1-hexadecanoyl-sn-glycerol 3-phosphate + Palmitoyl-ACP (n-C16:0ACP) => Acyl carrier protein + 1,2-dihexadecanoyl-sn-glycerol 3-phosphate  (cytosol)
   Genes: WP_012416402.1

36. CDP-diacylglycerol synthetase (n-C16:0), EC 2.7.7.41
   CTP + H+ + 1,2-dihexadecanoyl-sn-glycerol 3-phosphate => CDP-1,2-dihexadecanoylglycerol + Diphosphate  (cytosol)
   Genes: U0029_RS09370

37. CDPPT160
   CDP-1,2-dihexadecanoylglycerol + Myo-Inositol => CMP + H+ + Phosphatidyl 1D myo inositol  (cytosol)

38. Phosphatidylglycerol synthase (n-C16:0), EC 2.7.8.5
   CDP-1,2-dihexadecanoylglycerol + Glycerol 3-phosphate => CMP + H+ + Phosphatidylglycerophosphate (dihexadecanoyl, n-C16:0)  (cytosol)
   Genes: pgsA

39. Phosphatidylglycerol phosphate phosphatase (n-C16:0), EC 3.1.3.27
   H2O + Phosphatidylglycerophosphate (dihexadecanoyl, n-C16:0) => Phosphatidylglycerol (dihexadecanoyl, n-C16:0) + Phosphate  (cytosol)
   Genes: U0029_RS14610

40. Phosphatidylserine syntase (n-C16:0), EC 2.7.8.8
   CDP-1,2-dihexadecanoylglycerol + L-Serine => CMP + H+ + Phosphatidylserine (dihexadecanoyl, n-C16:0)  (cytosol)
   Genes: pssA

41. Phosphatidylserine decarboxylase (n-C16:0), EC 4.1.1.65
   H+ + Phosphatidylserine (dihexadecanoyl, n-C16:0) => CO2 + Phosphatidylethanolamine (dihexadecanoyl, n-C16:0)  (cytosol)
   Genes: WP_012417550.1

42. Phosphatidate phosphatase (n-C16:0), EC 3.1.3.4
   H2O + 1,2-dihexadecanoyl-sn-glycerol 3-phosphate => 1,2-Diacyl-sn-glycerol (dihexadecanoyl, n-C16:0) + Phosphate  (cytosol)
   Genes: WP_012416768.1

43. Diacylglycerol kinase (n-C16:0), EC 2.7.1.107
   1,2-Diacyl-sn-glycerol (dihexadecanoyl, n-C16:0) + ATP => ADP + H+ + 1,2-dihexadecanoyl-sn-glycerol 3-phosphate  (cytosol)
   Genes: U0029_RS14590

44. Acylphosphatase (C16:0)
   H2O + Hexadecanoyl-phosphate (n-C16:0) => 2 H+ + Hexadecanoate (n-C16:0) + Phosphate  (cytosol)
   Genes: U0029_RS00055

45. Acyl-(acyl carrier protein):phosphate acyltransferase (C16:1)
   H+ + Cis-hexadec-9-enoyl-[acyl-carrier protein] (n-C16:1) + Phosphate => Acyl carrier protein + Hexadecanoyl-phosphate (n-C16:1)  (cytosol)
   Genes: plsX or (acpP and plsX)

46. Acyl-phosphate:glycerol-3-phosphate acyltransferase (C16:1)
   Glycerol 3-phosphate + Hexadecanoyl-phosphate (n-C16:1) => 1-hexadec-9-enoyl-sn-glycerol 3-phosphate + H+ + Phosphate  (cytosol)
   Genes: plsY

47. 1-hexadec-7-enoyl-sn-glycerol 3-phosphate O-acyltransferase (n-C16:1), EC 2.3.1.51
   1-hexadec-9-enoyl-sn-glycerol 3-phosphate + Cis-hexadec-9-enoyl-[acyl-carrier protein] (n-C16:1) => Acyl carrier protein + 1,2-dihexadec-9-enoyl-sn-glycerol 3-phosphate  (cytosol)
   Genes: WP_012416402.1

48. CDP-diacylglycerol synthetase (n-C16:1), EC 2.7.7.41
   CTP + H+ + 1,2-dihexadec-9-enoyl-sn-glycerol 3-phosphate => CDP-1,2-dihexadec-9-enoylglycerol + Diphosphate  (cytosol)
   Genes: U0029_RS09370

49. Phosphatidylglycerol synthase (n-C16:1), EC 2.7.8.5
   CDP-1,2-dihexadec-9-enoylglycerol + Glycerol 3-phosphate => CMP + H+ + Phosphatidylglycerophosphate (dihexadec-9-enoyl, n-C16:1)  (cytosol)
   Genes: pgsA

50. Phosphatidylglycerol phosphate phosphatase (n-C16:1), EC 3.1.3.27
   H2O + Phosphatidylglycerophosphate (dihexadec-9-enoyl, n-C16:1) => Phosphatidylglycerol (dihexadec-9-enoyl, n-C16:1) + Phosphate  (cytosol)
   Genes: U0029_RS14610

51. Phosphatidylserine syntase (n-C16:1), EC 2.7.8.8
   CDP-1,2-dihexadec-9-enoylglycerol + L-Serine => CMP + H+ + Phosphatidylserine (dihexadec-9-enoyl, n-C16:1)  (cytosol)
   Genes: pssA

52. Phosphatidylserine decarboxylase (n-C16:1), EC 4.1.1.65
   H+ + Phosphatidylserine (dihexadec-9-enoyl, n-C16:1) => CO2 + Phosphatidylethanolamine (dihexadec-9enoyl, n-C16:1)  (cytosol)
   Genes: WP_012417550.1

53. Acylphosphatase (C16:1)
   H2O + Hexadecanoyl-phosphate (n-C16:1) => 2 H+ + Hexadecenoate (n-C16:1) + Phosphate  (cytosol)
   Genes: U0029_RS00055

54. Acyl-(acyl carrier protein):phosphate acyltransferase (C18:0)
   H+ + Octadecanoyl-ACP (n-C18:0ACP) + Phosphate => Acyl carrier protein + Octadecanoyl-phosphate (n-C18:0)  (cytosol)
   Genes: plsX or (acpP and plsX)

55. Acyl-phosphate:glycerol-3-phosphate acyltransferase (C18:0)
   Glycerol 3-phosphate + Octadecanoyl-phosphate (n-C18:0) => 1-octadecanoyl-sn-glycerol 3-phosphate + H+ + Phosphate  (cytosol)
   Genes: plsY

56. 1-octadecanoyl-sn-glycerol 3-phosphate O-acyltransferase (n-C18:0), EC 2.3.1.51
   1-octadecanoyl-sn-glycerol 3-phosphate + Octadecanoyl-ACP (n-C18:0ACP) => Acyl carrier protein + 1,2-dioctadecanoyl-sn-glycerol 3-phosphate  (cytosol)
   Genes: WP_012416402.1

57. CDP-diacylglycerol synthetase (n-C18:0), EC 2.7.7.41
   CTP + H+ + 1,2-dioctadecanoyl-sn-glycerol 3-phosphate => CDP-1,2-dioctadecanoylglycerol + Diphosphate  (cytosol)
   Genes: U0029_RS09370

58. Phosphatidylglycerol synthase (n-C18:0), EC 2.7.8.5
   CDP-1,2-dioctadecanoylglycerol + Glycerol 3-phosphate => CMP + H+ + Phosphatidylglycerophosphate (dioctadecanoyl, n-C18:0)  (cytosol)
   Genes: pgsA

59. Phosphatidylglycerol phosphate phosphatase (n-C18:0), EC 3.1.3.27
   H2O + Phosphatidylglycerophosphate (dioctadecanoyl, n-C18:0) => Phosphatidylglycerol (dioctadecanoyl, n-C18:0) + Phosphate  (cytosol)
   Genes: U0029_RS14610

60. Phosphatidylserine syntase (n-C18:0), EC 2.7.8.8
   CDP-1,2-dioctadecanoylglycerol + L-Serine => CMP + H+ + Phosphatidylserine (dioctadecanoyl, n-C18:0)  (cytosol)
   Genes: pssA

61. Phosphatidylserine decarboxylase (n-C18:0), EC 4.1.1.65
   H+ + Phosphatidylserine (dioctadecanoyl, n-C18:0) => CO2 + Phosphatidylethanolamine (dioctadecanoyl, n-C18:0)  (cytosol)
   Genes: WP_012417550.1

62. Phosphatidate phosphatase (n-C18:0)
   H2O + 1,2-dioctadecanoyl-sn-glycerol 3-phosphate => 1,2-Diacyl-sn-glycerol (dioctadecanoyl, n-C18:0) + Phosphate  (cytosol)

63. Diacylglycerol kinase (n-C18:0)
   1,2-Diacyl-sn-glycerol (dioctadecanoyl, n-C18:0) + ATP => ADP + H+ + 1,2-dioctadecanoyl-sn-glycerol 3-phosphate  (cytosol)
   Genes: U0029_RS14590

64. Acyl-(acyl carrier protein):phosphate acyltransferase (C18:1)
   H+ + Cis-octadec-11-enoyl-[acyl-carrier protein] (n-C18:1) + Phosphate => Acyl carrier protein + Octadecanoyl-phosphate (n-C18:1)  (cytosol)
   Genes: plsX or (acpP and plsX)

65. Acyl-phosphate:glycerol-3-phosphate acyltransferase (C18:1)
   Glycerol 3-phosphate + Octadecanoyl-phosphate (n-C18:1) => 1-octadec-11-enoyl-sn-glycerol 3-phosphate + H+ + Phosphate  (cytosol)
   Genes: plsY

66. 1-octadec-7-enoyl-sn-glycerol 3-phosphate O-acyltransferase (n-C18:1), EC 2.3.1.51
   1-octadec-11-enoyl-sn-glycerol 3-phosphate + Cis-octadec-11-enoyl-[acyl-carrier protein] (n-C18:1) => Acyl carrier protein + 1,2-dioctadec-11-enoyl-sn-glycerol 3-phosphate  (cytosol)
   Genes: WP_012416402.1

67. CDP-diacylglycerol synthetase (n-C18:1), EC 2.7.7.41
   CTP + H+ + 1,2-dioctadec-11-enoyl-sn-glycerol 3-phosphate => CDP-1,2-dioctadec-11-enoylglycerol + Diphosphate  (cytosol)
   Genes: U0029_RS09370

68. Phosphatidylglycerol synthase (n-C18:1), EC 2.7.8.5
   CDP-1,2-dioctadec-11-enoylglycerol + Glycerol 3-phosphate => CMP + H+ + Phosphatidylglycerophosphate (dioctadec-11-enoyl, n-C18:1)  (cytosol)
   Genes: pgsA

69. Phosphatidylglycerol phosphate phosphatase (n-C18:1), EC 3.1.3.27
   H2O + Phosphatidylglycerophosphate (dioctadec-11-enoyl, n-C18:1) => Phosphatidylglycerol (dioctadec-11-enoyl, n-C18:1) + Phosphate  (cytosol)
   Genes: U0029_RS14610

70. Phosphatidylserine syntase (n-C18:1), EC 2.7.8.8
   CDP-1,2-dioctadec-11-enoylglycerol + L-Serine => CMP + H+ + Phosphatidylserine (dioctadec-11-enoyl, n-C18:1)  (cytosol)
   Genes: pssA

71. Phosphatidylserine decarboxylase (n-C18:1), EC 4.1.1.65
   H+ + Phosphatidylserine (dioctadec-11-enoyl, n-C18:1) => CO2 + Phosphatidylethanolamine (dioctadec-11-enoyl, n-C18:1)  (cytosol)
   Genes: WP_012417550.1

72. Acylphosphatase (C18:1)
   H2O + Octadecanoyl-phosphate (n-C18:1) => 2 H+ + Octadecenoate (n-C18:1) + Phosphate  (cytosol)
   Genes: U0029_RS00055

73. 2-acyl-glycerophospho-ethanolamine acyltransferase (n-C18:1)
   2-Acyl-sn-glycero-3-phosphoethanolamine (n-C18:1) + ATP + Octadecenoate (n-C18:1) => AMP + Phosphatidylethanolamine (dioctadec-11-enoyl, n-C18:1) + Diphosphate  (cytosol)

74. Diacylglycerol kinase (n-C18:1)
   1,2-Diacyl-sn-glycerol (dioctadec-11-enoyl, n-C18:1) + ATP => ADP + H+ + 1,2-dioctadec-11-enoyl-sn-glycerol 3-phosphate  (cytosol)
   Genes: U0029_RS14590

75. Glycerophosphodiester phosphodiesterase (Glycerophosphocholine), EC 3.1.4.46
   Sn-Glycero-3-phosphocholine + H2O => Choline + Glycerol 3-phosphate + H+  (cytosol)
   Genes: U0029_RS09225 or ugpQ

76. Glycerol-3-phosphate dehydrogenase (NAD), EC 1.1.1.94
   Glycerol 3-phosphate + NAD+ <=> Dihydroxyacetone phosphate + H+ + NADH  (cytosol)
   Genes: U0029_RS15935 or WP_012418461.1

77. Glycerol-3-phosphate dehydrogenase (NADP), EC 1.1.1.94
   Dihydroxyacetone phosphate + H+ + NADPH => Glycerol 3-phosphate + NADP+  (cytosol)
   Genes: U0029_RS15935

78. Glycerophosphodiester phosphodiesterase (Glycerophosphoethanolamine), EC 3.1.4.46
   Sn-Glycero-3-phosphoethanolamine + H2O => Ethanolamine + Glycerol 3-phosphate + H+  (cytosol)
   Genes: ugpQ

79. Glycerophosphodiester phosphodiesterase (Glycerophosphoserine), EC 3.1.4.46
   Glycerophosphoserine + H2O => Glycerol 3-phosphate + H+ + L-Serine  (cytosol)
   Genes: ugpQ

80. Glycerophosphodiester phosphodiesterase (Glycerophosphoglycerol), EC 3.1.4.46
   Glycerophosphoglycerol + H2O => Glycerol + Glycerol 3-phosphate + H+  (cytosol)
   Genes: ugpQ

81. Glycerophosphodiester phosphodiesterase (Glycerophosphoinositol), EC 3.1.4.44
   Sn-Glycero-3-phospho-1-inositol + H2O => Glycerol 3-phosphate + H+ + Myo-Inositol  (cytosol)
   Genes: ugpQ

82. Phosphatidylglycerol phosphate phosphatase (periplasm, n-C14:0), EC 3.1.3.27
   H2O + Phosphatidylglycerophosphate (didodecanoyl, n-C12:0) => Phosphatidylglycerol (didodecanoyl, n-C12:0) + Phosphate  (periplasm)
   Genes: U0029_RS14610

83. Cardiolipin synthase (periplasmic, n-C12:0)
   2 Phosphatidylglycerol (didodecanoyl, n-C12:0) <=> Cardiolipin (tetradodecanoyl, n-C12:0) + Glycerol  (periplasm)
   Genes: WP_012418251.1 or clsB

84. Cardiolipin hydrolase (periplasm, n-C12:0)
   Cardiolipin (tetradodecanoyl, n-C12:0) + H2O => H+ + 1,2-didodecanoyl-sn-glycerol 3-phosphate + Phosphatidylglycerol (didodecanoyl, n-C12:0)  (periplasm)

85. Phospholipase A2 (phosphatidate, n-C12:0) (periplasm), EC 3.1.1.4
   H2O + 1,2-didodecanoyl-sn-glycerol 3-phosphate => 1-dodecanoyl-sn-glycerol 3-phosphate + Dodecanoate (n-C12:0) + H+  (periplasm)

86. Lysophospholipase L1 (2-acylglycerophosphotidate, n-C12:0) (periplasm), EC 3.1.1.5
   1-dodecanoyl-sn-glycerol 3-phosphate + H2O => Dodecanoate (n-C12:0) + Glycerol 3-phosphate + H+  (periplasm)
   Genes: U0029_RS08220

87. Cardiolipin synthase (periplasmic, n-C14:0)
   2 Phosphatidylglycerol (ditetradecanoyl, n-C14:0) <=> Cardiolipin (tetratetradecanoyl, n-C14:0) + Glycerol  (periplasm)
   Genes: WP_012418251.1 or clsB

88. Cardiolipin hydrolase (periplasm, n-C14:0)
   Cardiolipin (tetratetradecanoyl, n-C14:0) + H2O => H+ + 1,2-ditetradecanoyl-sn-glycerol 3-phosphate + Phosphatidylglycerol (ditetradecanoyl, n-C14:0)  (periplasm)

89. Phospholipase A2 (phosphatidate, n-C14:0) (periplasm), EC 3.1.1.4
   H2O + 1,2-ditetradecanoyl-sn-glycerol 3-phosphate => 1-tetradecanoyl-sn-glycerol 3-phosphate + H+ + Tetradecanoate (n-C14:0)  (periplasm)

90. Lysophospholipase L1 (2-acylglycerophosphotidate, n-C14:0) (periplasm), EC 3.1.1.5
   1-tetradecanoyl-sn-glycerol 3-phosphate + H2O => Glycerol 3-phosphate + H+ + Tetradecanoate (n-C14:0)  (periplasm)
   Genes: U0029_RS08220

91. Cardiolipin synthase (periplasmic, n-C14:1)
   2 Phosphatidylglycerol (ditetradec-7-enoyl, n-C14:1) <=> Cardiolipin (tetratetradec-7-enoyl, n-C14:1) + Glycerol  (periplasm)
   Genes: WP_012418251.1 or clsB

92. Cardiolipin hydrolase (periplasm, n-C14:1)
   Cardiolipin (tetratetradec-7-enoyl, n-C14:1) + H2O => H+ + 1,2-ditetradec-7-enoyl-sn-glycerol 3-phosphate + Phosphatidylglycerol (ditetradec-7-enoyl, n-C14:1)  (periplasm)

93. Phospholipase A2 (phosphatidate, n-C14:1) (periplasm), EC 3.1.1.4
   H2O + 1,2-ditetradec-7-enoyl-sn-glycerol 3-phosphate => 1-tetradec-7-enoyl-sn-glycerol 3-phosphate + H+ + Tetradecenoate (n-C14:1)  (periplasm)

94. Lysophospholipase L1 (2-acylglycerophosphotidate, n-C14:1) (periplasm), EC 3.1.1.5
   1-tetradec-7-enoyl-sn-glycerol 3-phosphate + H2O => Glycerol 3-phosphate + H+ + Tetradecenoate (n-C14:1)  (periplasm)
   Genes: U0029_RS08220

95. Phospholipase A1 (phosphatidylglycerol, n-C14:1) (periplasm)
   H2O + Phosphatidylglycerol (ditetradec-7-enoyl, n-C14:1) => 2-Acyl-sn-glycero-3-phosphoglycerol (n-C14:1) + H+ + Tetradecenoate (n-C14:1)  (periplasm)

96. Cardiolipin synthase (periplasmic, n-C16:0)
   2 Phosphatidylglycerol (dihexadecanoyl, n-C16:0) <=> Cardiolipin (tetrahexadecanoyl, n-C16:0) + Glycerol  (periplasm)
   Genes: WP_012418251.1 or clsB

97. Cardiolipin hydrolase (periplasm, n-C16:0)
   Cardiolipin (tetrahexadecanoyl, n-C16:0) + H2O => H+ + 1,2-dihexadecanoyl-sn-glycerol 3-phosphate + Phosphatidylglycerol (dihexadecanoyl, n-C16:0)  (periplasm)

98. Phospholipase A2 (phosphatidate, n-C16:0) (periplasm), EC 3.1.1.4
   H2O + 1,2-dihexadecanoyl-sn-glycerol 3-phosphate => 1-hexadecanoyl-sn-glycerol 3-phosphate + H+ + Hexadecanoate (n-C16:0)  (periplasm)

99. Lysophospholipase L1 (2-acylglycerophosphotidate, n-C16:0) (periplasm), EC 3.1.1.5
   1-hexadecanoyl-sn-glycerol 3-phosphate + H2O => Glycerol 3-phosphate + H+ + Hexadecanoate (n-C16:0)  (periplasm)
   Genes: U0029_RS08220

100. Phospholipase A2 (phosphatidylglycerol, n-C16:0) (periplasm)
   H2O + Phosphatidylglycerol (dihexadecanoyl, n-C16:0) => 1-Acyl-sn-glycero-3-phosphoglycerol (n-C16:0) + H+ + Hexadecanoate (n-C16:0)  (periplasm)

101. Lysophospholipase L1 (2-acylglycerophosphoglycerol, n-C16:0) (periplasm)
   1-Acyl-sn-glycero-3-phosphoglycerol (n-C16:0) + H2O => Glycerophosphoglycerol + H+ + Hexadecanoate (n-C16:0)  (periplasm)
   Genes: U0029_RS08220

102. Cardiolipin synthase (periplasmic, n-C16:1)
   2 Phosphatidylglycerol (dihexadec-9-enoyl, n-C16:1) <=> Cardiolipin (tetrahexadec-9-enoyl, n-C16:1) + Glycerol  (periplasm)
   Genes: WP_012418251.1 or clsB

103. Cardiolipin hydrolase (periplasm, n-C16:1)
   Cardiolipin (tetrahexadec-9-enoyl, n-C16:1) + H2O => H+ + 1,2-dihexadec-9-enoyl-sn-glycerol 3-phosphate + Phosphatidylglycerol (dihexadec-9-enoyl, n-C16:1)  (periplasm)

104. Phospholipase A2 (phosphatidate, n-C16:1) (periplasm)
   H2O + 1,2-dihexadec-9-enoyl-sn-glycerol 3-phosphate => 1-hexadec-9-enoyl-sn-glycerol 3-phosphate + H+ + Hexadecenoate (n-C16:1)  (periplasm)

105. Lysophospholipase L1 (2-acylglycerophosphotidate, n-C16:1) (periplasm)
   1-hexadec-9-enoyl-sn-glycerol 3-phosphate + H2O => Glycerol 3-phosphate + H+ + Hexadecenoate (n-C16:1)  (periplasm)
   Genes: U0029_RS08220

106. Cardiolipin synthase (periplasmic, n-C18:0)
   2 Phosphatidylglycerol (dioctadecanoyl, n-C18:0) <=> Cardiolipin (tetraoctadecanoyl, n-C18:0) + Glycerol  (periplasm)
   Genes: WP_012418251.1 or clsB

107. Cardiolipin hydrolase (periplasm, n-C18:0)
   Cardiolipin (tetraoctadecanoyl, n-C18:0) + H2O => H+ + 1,2-dioctadecanoyl-sn-glycerol 3-phosphate + Phosphatidylglycerol (dioctadecanoyl, n-C18:0)  (periplasm)

108. Phospholipase A2 (phosphatidate, n-C18:0) (periplasm), EC 3.1.1.4
   H2O + 1,2-dioctadecanoyl-sn-glycerol 3-phosphate => 1-octadecanoyl-sn-glycerol 3-phosphate + H+ + Octadecanoate (n-C18:0)  (periplasm)

109. Lysophospholipase L1 (2-acylglycerophosphotidate, n-C18:0) (periplasm), EC 3.1.1.5
   1-octadecanoyl-sn-glycerol 3-phosphate + H2O => Glycerol 3-phosphate + H+ + Octadecanoate (n-C18:0)  (periplasm)
   Genes: U0029_RS08220

110. Cardiolipin synthase (periplasmic, n-C18:1)
   2 Phosphatidylglycerol (dioctadec-11-enoyl, n-C18:1) <=> Cardiolipin (tetraoctadec-11-enoyl, n-C18:1) + Glycerol  (periplasm)
   Genes: WP_012418251.1 or clsB

111. Cardiolipin hydrolase (periplasm, n-C18:1)
   Cardiolipin (tetraoctadec-11-enoyl, n-C18:1) + H2O => H+ + 1,2-dioctadec-11-enoyl-sn-glycerol 3-phosphate + Phosphatidylglycerol (dioctadec-11-enoyl, n-C18:1)  (periplasm)

112. Phospholipase A2 (phosphatidate, n-C18:1) (periplasm)
   H2O + 1,2-dioctadec-11-enoyl-sn-glycerol 3-phosphate => 1-octadec-11-enoyl-sn-glycerol 3-phosphate + H+ + Octadecenoate (n-C18:1)  (periplasm)

113. Lysophospholipase L1 (2-acylglycerophosphotidate, n-C18:1) (periplasm)
   1-octadec-11-enoyl-sn-glycerol 3-phosphate + H2O => Glycerol 3-phosphate + H+ + Octadecenoate (n-C18:1)  (periplasm)
   Genes: U0029_RS08220

114. Phosphatidylglycerol phosphate phosphatase (periplasm, n-C14:0)
   H2O + Phosphatidylglycerophosphate (ditetradecanoyl, n-C14:0) => Phosphatidylglycerol (ditetradecanoyl, n-C14:0) + Phosphate  (periplasm)

115. Phosphatidylglycerol phosphate phosphatase (periplasm, n-C14:1)
   H2O + Phosphatidylglycerophosphate (ditetradec-7-enoyl, n-C14:1) => Phosphatidylglycerol (ditetradec-7-enoyl, n-C14:1) + Phosphate  (periplasm)

116. Phosphatidylglycerol phosphate phosphatase (periplasm, n-C16:0), EC 3.1.3.27
   H2O + Phosphatidylglycerophosphate (dihexadecanoyl, n-C16:0) => Phosphatidylglycerol (dihexadecanoyl, n-C16:0) + Phosphate  (periplasm)
   Genes: U0029_RS14610

117. Phosphatidylglycerol phosphate phosphatase (periplasm, n-C16:1), EC 3.1.3.27
   H2O + Phosphatidylglycerophosphate (dihexadec-9-enoyl, n-C16:1) => Phosphatidylglycerol (dihexadec-9-enoyl, n-C16:1) + Phosphate  (periplasm)
   Genes: U0029_RS14610

118. Phosphatidylglycerol phosphate phosphatase (periplasm, n-C18:0), EC 3.1.3.27
   H2O + Phosphatidylglycerophosphate (dioctadecanoyl, n-C18:0) => Phosphatidylglycerol (dioctadecanoyl, n-C18:0) + Phosphate  (periplasm)
   Genes: U0029_RS14610

119. Phosphatidylglycerol phosphate phosphatase (periplasm, n-C18:1), EC 3.1.3.27
   H2O + Phosphatidylglycerophosphate (dioctadec-11-enoyl, n-C18:1) => Phosphatidylglycerol (dioctadec-11-enoyl, n-C18:1) + Phosphate  (periplasm)
   Genes: U0029_RS14610

120. Phospholipase A1 (phosphatidylethanolamine, n-C12:0) (periplasm)
   H2O + Phosphatidylethanolamine (didodecanoyl, n-C12:0) => 2-Acyl-sn-glycero-3-phosphoethanolamine (n-C12:0) + Dodecanoate (n-C12:0) + H+  (periplasm)

121. Phospholipase A1 (phosphatidylethanolamine, n-C14:0) (periplasm)
   H2O + Phosphatidylethanolamine (ditetradecanoyl, n-C14:0) => 2-Acyl-sn-glycero-3-phosphoethanolamine (n-C14:0) + H+ + Tetradecanoate (n-C14:0)  (periplasm)

122. Phospholipase A1 (phosphatidylethanolamine, n-C14:1) (periplasm)
   H2O + Phosphatidylethanolamine (ditetradec-7-enoyl, n-C14:1) => 2-Acyl-sn-glycero-3-phosphoethanolamine (n-C14:1) + H+ + Tetradecenoate (n-C14:1)  (periplasm)

123. Phospholipase A1 (phosphatidylethanolamine, n-C18:1) (periplasm)
   H2O + Phosphatidylethanolamine (dioctadec-11-enoyl, n-C18:1) => 2-Acyl-sn-glycero-3-phosphoethanolamine (n-C18:1) + H+ + Octadecenoate (n-C18:1)  (periplasm)

124. Phospholipase A2 (phosphatidylethanolamine, n-C12:0) (periplasm)
   H2O + Phosphatidylethanolamine (didodecanoyl, n-C12:0) => 1-Acyl-sn-glycero-3-phosphoethanolamine (n-C12:0) + Dodecanoate (n-C12:0) + H+  (periplasm)

125. Lysophospholipase L1 (2-acylglycerophosphoethanolamine, n-C12:0) (periplasm)
   1-Acyl-sn-glycero-3-phosphoethanolamine (n-C12:0) + H2O => Dodecanoate (n-C12:0) + Sn-Glycero-3-phosphoethanolamine + H+  (periplasm)
   Genes: U0029_RS08220

126. Phospholipase A2 (phosphatidylethanolamine, n-C16:0) (periplasm)
   H2O + Phosphatidylethanolamine (dihexadecanoyl, n-C16:0) => 1-Acyl-sn-glycero-3-phosphoethanolamine (n-C16:0) + H+ + Hexadecanoate (n-C16:0)  (periplasm)

127. Lysophospholipase L1 (2-acylglycerophosphoethanolamine, n-C16:0) (periplasm)
   1-Acyl-sn-glycero-3-phosphoethanolamine (n-C16:0) + H2O => Sn-Glycero-3-phosphoethanolamine + H+ + Hexadecanoate (n-C16:0)  (periplasm)
   Genes: U0029_RS08220

128. Phospholipase A2 (phosphatidylethanolamine, n-C16:1) (periplasm)
   H2O + Phosphatidylethanolamine (dihexadec-9enoyl, n-C16:1) => 1-Acyl-sn-glycero-3-phosphoethanolamine (n-C16:1) + H+ + Hexadecenoate (n-C16:1)  (periplasm)

129. Lysophospholipase L1 (2-acylglycerophosphoethanolamine, n-C16:1) (periplasm)
   1-Acyl-sn-glycero-3-phosphoethanolamine (n-C16:1) + H2O => Sn-Glycero-3-phosphoethanolamine + H+ + Hexadecenoate (n-C16:1)  (periplasm)
   Genes: U0029_RS08220

130. Phospholipase A2 (phosphatidylethanolamine, n-C18:0) (periplasm)
   H2O + Phosphatidylethanolamine (dioctadecanoyl, n-C18:0) => 1-Acyl-sn-glycero-3-phosphoethanolamine (n-C18:0) + H+ + Octadecanoate (n-C18:0)  (periplasm)

131. Lysophospholipase L1 (2-acylglycerophosphoethanolamine, n-C18:0) (periplasm)
   1-Acyl-sn-glycero-3-phosphoethanolamine (n-C18:0) + H2O => Sn-Glycero-3-phosphoethanolamine + H+ + Octadecanoate (n-C18:0)  (periplasm)
   Genes: U0029_RS08220

132. Sulfite reductase
   5 H+ + 3 NADH + Sulfite => 3 H2O + Hydrogen sulfide + 3 NAD+  (cytosol)

Genes: plsX, acpP, WP_012416402.1, plsY, U0029_RS00055, WP_012418251.1, clsB, U0029_RS14590, U0029_RS09370, U0029_RS15935, WP_012418461.1, U0029_RS09225, ugpQ, U0029_RS08220, WP_012416768.1, U0029_RS14610, pgsA, WP_012417550.1, pssA

Subsystem: Glycerophospholipid metabolism